Organism: Digitaria exilis
Source: MapMan bin assignment (PLAZA 5.0)

Fatty CoA reductase (9):
Dexi2A01G0012230, Dexi2A01G0026320, Dexi2B01G0011460, Dexi2B01G0024600, Dexi6A01G0021210, Dexi6A01G0021220, Dexi6B01G0020180, Dexi6B01G0020190, DexiUA01G0001650

Wax ester synthase diacylglycerol acyltransferase (7):
Dexi3B01G0017260, Dexi5B01G0023690, Dexi5A01G0023470, Dexi5B01G0028480, Dexi3A01G0016800, Dexi5B01G0028500, Dexi5A01G0028240

MapMan bin: Cell wall organisation > cutin and suberin > cuticular lipid formation > acyl-reduction pathway
Identifier: 21.9.1.6
Parent bin: Cell wall organisation > cutin and suberin > cuticular lipid formation
Child terms with annotated genes: Cell wall organisation > cutin and suberin > cuticular lipid formation > acyl-reduction pathway > fatty acyl CoA reductase (9); Cell wall organisation > cutin and suberin > cuticular lipid formation > acyl-reduction pathway > wax ester synthase and diacylglycerol acyltransferase (7)
